# Glycerophospholipid metabolism - Leptodesmis sichuanensis
KEGG pathway lsc00564
Organism: Leptodesmis sichuanensis (Prokaryotes > Bacteria > Cyanobacteriota > Leptodesmis)
Projected from a reference pathway through KEGG orthologs, so not all of it need apply to this organism.
Class: Metabolism > Lipid metabolism

Reactions:
* Phosphatidate => CDP-diacylglycerol. CTP + Phosphatidate <=> Diphosphate + CDP-diacylglycerol (R01799, EC 2.7.7.41). Catalysed by phosphatidate cytidylyltransferase: KIK02_13740.
* 1,2-Diacyl-sn-glycerol => Phosphatidate. ATP + 1,2-Diacyl-sn-glycerol <=> ADP + Phosphatidate (R02240, EC 2.7.1.107). Catalysed by diacylglycerol kinase (ATP): KIK02_08465.
* sn-Glycero-3-phosphocholine => sn-Glycerol 3-phosphate + Choline. sn-Glycero-3-phosphocholine + H2O <=> Choline + sn-Glycerol 3-phosphate (R01030, EC 3.1.4.46). Catalysed by glycerophosphoryl diester phosphodiesterase: KIK02_02410.
* sn-Glycerol 3-phosphate <=> Glycerone phosphate. sn-Glycerol 3-phosphate + NAD+ <=> Glycerone phosphate + NADH + H+ (R00842, EC 1.1.1.94). Catalysed by glycerol-3-phosphate dehydrogenase (NAD(P)+): KIK02_01320.
* 1-Acyl-sn-glycerol 3-phosphate => Phosphatidate. Phosphatidate + CoA <=> 1-Acyl-sn-glycerol 3-phosphate + Acyl-CoA (R02241, EC 2.3.1.51). Catalysed by 1-acyl-sn-glycerol-3-phosphate acyltransferase: KIK02_04985.
* sn-Glycerol 3-phosphate <=> Glycerone phosphate. sn-Glycerol 3-phosphate + NADP+ <=> Glycerone phosphate + NADPH + H+ (R00844, EC 1.1.1.94). Catalysed by glycerol-3-phosphate dehydrogenase (NAD(P)+): KIK02_01320.
* sn-Glycerol 3-phosphate => 1-Acyl-sn-glycerol 3-phosphate. Acyl phosphate + sn-Glycerol 3-phosphate <=> 1-Acyl-sn-glycerol 3-phosphate + Orthophosphate (R12241, EC 2.3.1.275). Catalysed by acyl phosphate:glycerol-3-phosphate acyltransferase: plsY (KIK02_21380).
* sn-Glycero-3-phosphoethanolamine => Ethanolamine + sn-Glycerol 3-phosphate. sn-Glycero-3-phosphoethanolamine + H2O <=> Ethanolamine + sn-Glycerol 3-phosphate (R01470, EC 3.1.4.46). Catalysed by glycerophosphoryl diester phosphodiesterase: KIK02_02410.
* CDP-diacylglycerol => Phosphatidylglycerophosphate. CDP-diacylglycerol + sn-Glycerol 3-phosphate <=> CMP + Phosphatidylglycerophosphate (R01801, EC 2.7.8.5). Catalysed by CDP-diacylglycerol---glycerol-3-phosphate 3-phosphatidyltransferase: pgsA (KIK02_13205).
* Phosphatidylglycerophosphate => Phosphatidylglycerol. Phosphatidylglycerophosphate + H2O <=> Phosphatidylglycerol + Orthophosphate (R02029, EC 3.1.3.27). Catalysed by phosphatidylglycerophosphatase: KIK02_23135.
* Phosphatidylglycerol => Cardiolipin. 2 Phosphatidylglycerol <=> Cardiolipin + Glycerol (R07390, EC 2.7.8.-). Catalysed by cardiolipin synthase A/B: cls (KIK02_12405).
